Pathway: Starch and sucrose metabolism - Dickeya ananatis
KEGG pathway dad00500
Organism: Dickeya ananatis (Prokaryotes > Bacteria > Enterobacteria > Dickeya)
Genes are placed on KEGG's reference pathway by orthology. The organism may not use every step.
Only part of this genome's gene assignments is listed here.
Class: Metabolism > Carbohydrate metabolism

## Glycogen degradation, glycogen => glucose-6P (module M00855, complete in this genome)
1) Starch => D-Glucose 1-phosphate. Starch + Orthophosphate <=> Amylose + D-Glucose 1-phosphate (R02111, EC 2.4.1.1). Catalysed by glycogen phosphorylase: malP (V6C41_06285), glgP (V6C41_06330); 4-alpha-glucanotransferase: malQ (V6C41_06280); glycogen debranching enzyme: glgX (V6C41_06345).
2) D-Glucose 1-phosphate <=> D-Glucose 6-phosphate (R08639, EC 5.4.2.2). Catalysed by phosphoglucomutase: pgm (V6C41_14115).

## Glycogen biosynthesis, glucose-1P => glycogen/starch (module M00854, partly present)
1) D-Glucose 1-phosphate => UDP-glucose. UTP + D-Glucose 1-phosphate <=> Diphosphate + UDP-glucose (R00289, EC 2.7.7.9). Catalysed by UTP--glucose-1-phosphate uridylyltransferase: V6C41_14555, galU (V6C41_18175).
2) UDP-glucose => Amylose. Reaction R00292.
3) From the substrate of step 1: D-Glucose 1-phosphate => ADP-glucose. ATP + D-Glucose 1-phosphate <=> Diphosphate + ADP-glucose (R00948, EC 2.7.7.27). Catalysed by glucose-1-phosphate adenylyltransferase: glgC (V6C41_06340).
4) ADP-glucose => Amylose. ADP-glucose + Amylose <=> ADP + Amylose (R02421, EC 2.4.1.21). Catalysed by starch synthase: glgA (V6C41_06335).
5) Amylose => Starch. Reaction R02110.

## Further reactions
  D-Glucose => D-Glucose 6-phosphate. ATP + D-Glucose <=> ADP + D-Glucose 6-phosphate (R00299, EC 2.7.1.2). Catalysed by glucokinase: glk (V6C41_08750).
  D-Glucose 6-phosphate <=> D-Fructose 6-phosphate (R00771, EC 5.3.1.9). Catalysed by glucose-6-phosphate isomerase: pgi (V6C41_05585).
  alpha,alpha-Trehalose => alpha,alpha'-Trehalose 6-phosphate. alpha,alpha-Trehalose + Protein N(pi)-phospho-L-histidine <=> alpha,alpha'-Trehalose 6-phosphate + Protein histidine (R02780, EC 2.7.1.201). Catalysed by sugar PTS system EIIA component: crr (V6C41_12170).
  Cellobiose => D-Glucose. Cellobiose + H2O <=> 2 D-Glucose (R00306, EC 3.2.1.21). Catalysed by beta-glucosidase: V6C41_12545, V6C41_16570, bglX (V6C41_16780).
  Cellobiose => 6-Phospho-beta-D-glucosyl-(1,4)-D-glucose. Protein N(pi)-phospho-L-histidine + Cellobiose <=> Protein histidine + 6-Phospho-beta-D-glucosyl-(1,4)-D-glucose (R11172, EC 2.7.1.205). Catalysed by cellobiose PTS system EIIA component: V6C41_03825, V6C41_12975; cellobiose PTS system EIIB component: V6C41_03810, V6C41_12980, V6C41_19770.
  6-Phospho-beta-D-glucosyl-(1,4)-D-glucose => D-Glucose 6-phosphate + D-Glucose. 6-Phospho-beta-D-glucosyl-(1,4)-D-glucose + H2O <=> D-Glucose + D-Glucose 6-phosphate (R00839, EC 3.2.1.86). Catalysed by 6-phospho-beta-glucosidase: V6C41_03815, V6C41_10255, V6C41_19780.
  Cellulose => Cellodextrin. Cellulose + H2O <=> Cellulose + Cellodextrin (R11307, EC 3.2.1.4). Catalysed by endoglucanase: V6C41_00240.
  Cellodextrin => Cellobiose + D-Glucose. Cellodextrin + (n-2) H2O <=> (n-2) D-Glucose + Cellobiose (R02887, EC 3.2.1.21). Catalysed by beta-glucosidase: V6C41_12545, V6C41_16570, bglX.
  Cellodextrin <=> Cellobiose (R11308, EC 3.2.1.4). Catalysed by endoglucanase: V6C41_00240.
  Maltose => D-Glucose. Maltose + H2O <=> 2 D-Glucose (R00028, EC 3.2.1.20). Catalysed by alpha-glucosidase: V6C41_20920.
  Maltose => Maltose 6'-phosphate. Protein N(pi)-phospho-L-histidine + Maltose <=> Protein histidine + Maltose 6'-phosphate (R04111, EC 2.7.1.208). Catalysed by sugar PTS system EIIA component: crr.
  Maltose => D-Glucose + Amylose. Amylose + n D-Glucose <=> n Maltose (R05196, EC 2.4.1.25). Catalysed by 4-alpha-glucanotransferase: malQ.
  Sucrose => D-Glucose + D-Fructose. Sucrose + H2O <=> D-Fructose + D-Glucose (R00801, EC 3.2.1.20, 3.2.1.26). Catalysed by alpha-glucosidase: V6C41_20920; beta-fructofuranosidase: V6C41_10105.
  D-Fructose => D-Fructose 6-phosphate. ATP + D-Fructose <=> ADP + D-Fructose 6-phosphate (R00760, EC 2.7.1.4). Catalysed by fructokinase: V6C41_10120, mak (V6C41_13175).
  Sucrose => Sucrose 6-phosphate. Sucrose + Protein N(pi)-phospho-L-histidine <=> Sucrose 6-phosphate + Protein histidine (R00811, EC 2.7.1.211). Catalysed by sucrose PTS system EIIBCA or EIIBC component: V6C41_10110.
  Sucrose 6-phosphate => D-Fructose + D-Glucose 6-phosphate. Sucrose 6-phosphate + H2O <=> D-Fructose + D-Glucose 6-phosphate (R03921, EC 3.2.1.26). Catalysed by beta-fructofuranosidase: V6C41_10105.
  beta-D-Glucoside => D-Glucose. beta-D-Glucoside + H2O <=> D-Glucose + ROH (R03527, EC 3.2.1.21). Catalysed by beta-glucosidase: V6C41_12545, V6C41_16570, bglX.

## Modules complete in this genome
  Glycogen degradation, glycogen => glucose-6P (M00855)
